A KEGG organism pathway
Organism: Staphylococcus chromogenes (Prokaryotes > Bacteria > Bacilli > Staphylococcus)
Genes are placed on KEGG's reference pathway by orthology. The organism may not use every step.

[Reaction sequence 1]
1) Acetyl-CoA <=> Acetyl phosphate. Acetyl-CoA + Orthophosphate <=> CoA + Acetyl phosphate (R00230, EC 2.3.1.8). Catalysed by phosphate acetyltransferase: pta (DWB92_10860).
2) Acetyl phosphate <=> Acetate. ATP + Acetate <=> ADP + Acetyl phosphate (R00315, EC 2.7.2.1). Catalysed by acetate kinase: DWB92_05595.

[Further reactions]
L-Glutamate => 2-Oxoglutarate. L-Glutamate + NAD+ + H2O <=> 2-Oxoglutarate + Ammonia + NADH + H+ (R00243, EC 1.4.1.2). Catalysed by glutamate dehydrogenase: DWB92_09240.
Taurine => 5-L-Glutamyl-taurine. (5-L-Glutamyl)-peptide + Taurine <=> Peptide + 5-L-Glutamyl-taurine (R01687, EC 2.3.2.2). Catalysed by gamma-glutamyltranspeptidase / glutathione hydrolase: DWB92_01305.
L-Alanine <=> Pyruvate. L-Alanine + NAD+ + H2O <=> Pyruvate + Ammonia + NADH + H+ (R00396, EC 1.4.1.1). Catalysed by alanine dehydrogenase: ald (DWB92_05605).

Name of this pathway: Taurine and hypotaurine metabolism - Staphylococcus chromogenes
KEGG pathway schr00430
Class: Metabolism > Metabolism of other amino acids

[Modules complete in this genome]
Phosphate acetyltransferase-acetate kinase pathway, acetyl-CoA => acetate (M00579)
